Pathway: FoxO signaling pathway - Hippoglossus stenolepis (Pacific halibut)
KEGG pathway hsp04068
Organism: Hippoglossus stenolepis (Pacific halibut) (Eukaryotes > Animals > Fishes > other Teleostei)
Projected from a reference pathway through KEGG orthologs, so not all of it need apply to this organism.
Class: Environmental Information Processing > Signal transduction

The forkhead box O (FOXO) family of transcription factors regulates the expression of genes in cellular physiological events including apoptosis, cell-cycle control, glucose metabolism, oxidative stress resistance, and longevity. A central regulatory mechanism of FOXO proteins is phosphorylation by the serine-threonine kinase Akt/protein kinase B (Akt/PKB), downstream of phosphatidylinositol 3-kinase (PI3K), in response to insulin or several growth factors. Phosphorylation at three conserved residues results in the export of FOXO proteins from the nucleus to the cytoplasm, thereby decreasing expression of FOXO target genes. In contrast, the stress-activated c-Jun N-terminal kinase (JNK) and the energy sensing AMP-activated protein kinase (AMPK), upon oxidative and nutrient stress stimuli phosphorylate and activate FoxOs. Aside from PKB, JNK and AMPK, FOXOs are regulated by multiple players through several post-translational modifications, including phosphorylation, but also acetylation, methylation and ubiquitylation.

## Interactions and regulation (reference wiring, genes placed by orthology)
tgfb1a group (tgfb1a, tgfb5, tgfb2, tgfb3, 118099356 [TGFB3]) activates tgfbr1b group (tgfbr1b, tgfbr2l, 118113748 [TGFBR2], 118124881 [TGFBR2]).
tgfbr1b group activates smad3a/smad3b.
ADP activates stk11.
stk11 activates prkaa2 group (prkaa2, prkaa1, prkab1b, prkab2, prkab1a, prkag3a, prkag3b, 118098708 [PRKAG], 118105476 [PRKAG], 118117188 [PRKAG]) and foxo1a group (foxo1a, foxo3b, foxo3a, foxo6b, foxo4, 124854860 [FOXO1], 118113086 [FOXO6]) by phosphorylation.
prkaa2 group activates foxo1a group by phosphorylation.
AMP activates stk11.
smad10a group (smad10a, smad4a, 118114354 [SMAD4], 118115002 [SMAD4]) activates smad3a/smad3b.
mapk10 group (mapk10, mapk8b, mapk9, mapk8a) activates foxo1a group by phosphorylation.
118104803 [STK4] activates foxo1a group by phosphorylation.
nlk1 inhibits foxo1a group by phosphorylation.
igf1/igf3 activates igf1ra/igf1rb.
igf1ra/igf1rb activates irs4b group (irs4b, irs2b, si:ch73-335l21.1, si:ch211-284e13.4, 118103209 [IRS2]).
irs4b group activates pik3cb group (pik3cb, pik3cd, pik3r2, pik3r3b, pik3r1, 118102955 [PIK3CA_B_D], 118117868 [PIK3CA_B_D], 118121033 [PIK3CA_B_D], 118114686 [PIK3R1_2_3], 118117905 [PIK3R1_2_3], 118120902 [PIK3R1_2_3]).
pik3cb group activates Phosphatidylinositol-3,4,5-trisphosphate.
Phosphatidylinositol-3,4,5-trisphosphate activates pdpk1b.
pdpk1b activates ikbkb/118100852 [IKBKA]/118118677 [IKBKA], akt3b group (akt3b, akt2, akt1, akt3a, 118121900 [AKT]) and sgk1 group (sgk1, sgk2b, sgk2a, sgk3, si:ch211-195b13.1) by phosphorylation.
sgk1 group inhibits foxo1a group by phosphorylation.
akt3b group activates ikbkb/118100852 [IKBKA]/118118677 [IKBKA] by phosphorylation.
akt3b group inhibits foxo1a group by phosphorylation.
ikbkb/118100852 [IKBKA]/118118677 [IKBKA] inhibits foxo1a group by phosphorylation.
ikbkb/118100852 [IKBKA]/118118677 [IKBKA] inhibits ptenb/118118921 [PTEN].
ptenb/118118921 [PTEN] inhibits Phosphatidylinositol-3,4,5-trisphosphate by dephosphorylation.
ins/118112388 [INS] activates insra/insrb.
insra/insrb activates irs4b group.
setd7 inhibits foxo1a group by methylation.
L-Glutamate activates grm1a/grm1b.
grm1a/grm1b binds homer1b and agap2/118104892 [AGAP2].
homer1b indirectly activates pik3cb group.
agap2/118104892 [AGAP2] indirectly activates pik3cb group.
118124722 [IL6] indirectly activates stat3.
stat3 activates foxo1a group.
il10 indirectly activates stat3.
csnk1e/118123498 [CSNK1E] activates foxo1a group by phosphorylation.
mapk11 group (mapk11, mapk12b, mapk14b, mapk12a, mapk14a, mapk13, zgc:171775) activates foxo1a group by phosphorylation.
cdk2 inhibits foxo1a group by phosphorylation.
prmt1 activates foxo1a group by methylation.
usp7 inhibits foxo1a group.
foxo1a group induces expression of ccnb1 group (ccnb1, ccnb2, ccnp, ccnb3), ccnd1 group (ccnd1, ccnd2a, ccndx, 118110121 [CCND1], 118101630 [CCND2]), ccng2/124852373 [CCNG2], cdkn2, cdkn2d, cdkn1d/cdkn1a, cdkn1ba/cdkn1bb, rbl2, plk1 group (plk1, plk2b, plk3, plk4), gadd45gb.1 group (gadd45gb.1, gadd45ga, gadd45aa, gadd45ab, 118098217 [GADD45], 118115882 [GADD45], 118121018 [GADD45]), cd40lg/faslg, 118119360 [BCL2L11], tnfsf10/118116455 [TNFSF10], bcl6ab/bcl6aa, bnip4/zgc:73226, gabarapa group (gabarapa, gabarapl2, 118111111 [GABARAP], zgc:92606), cat, sod2, atm, pck2/pck1, g6pc3 group (g6pc3, g6pc1a.2, g6pc1a.1, 118120147 [G6PC]), il7r, 118118281 [KLF2]/118121330 [KLF2], s1pr1/s1pr4, rag1/rag2 and fbxo25/fbxo32.
egf activates egfra/118098524 [EGFR].
egfra/118098524 [EGFR] activates grb2b.
grb2b activates sos2/118120279 [SOS].
sos2/118120279 [SOS] activates hrasb/kras/zgc:55558.
hrasb/kras/zgc:55558 activates braf/raf1a/araf.
braf/raf1a/araf activates map2k1/map2k2a by phosphorylation.
map2k1/map2k2a activates mapk1/mapk3 by phosphorylation.
mapk1/mapk3 inhibits foxo1a group by phosphorylation.

## Genes
118102955: phosphatidylinositol 4,5-bisphosphate 3-kinase catalytic subunit alpha isoform [K00922; EC 2.7.1.153]
pik3cb (118106261): phosphatidylinositol 4,5-bisphosphate 3-kinase catalytic subunit beta isoform [K00922; EC 2.7.1.153]
pik3cd (118111369): phosphatidylinositol 4,5-bisphosphate 3-kinase catalytic subunit delta isoform [K00922; EC 2.7.1.153]
118117868: phosphatidylinositol 4,5-bisphosphate 3-kinase catalytic subunit alpha isoform [K00922; EC 2.7.1.153]
118121033: phosphatidylinositol 4,5-bisphosphate 3-kinase catalytic subunit alpha isoform [K00922; EC 2.7.1.153]
g6pc3 (118100390): glucose-6-phosphatase 3 isoform X1 [K01084; EC 3.1.3.9]
g6pc1a.2 (118100650): glucose-6-phosphatase catalytic subunit 1 [K01084; EC 3.1.3.9]
g6pc1a.1 (118100683): glucose-6-phosphatase a, catalytic subunit, tandem duplicate 1 [K01084; EC 3.1.3.9]
118120147: glucose-6-phosphatase 2-like [K01084; EC 3.1.3.9]
ptenb (118100343): phosphatidylinositol 3,4,5-trisphosphate 3-phosphatase and dual-specificity protein phosphatase PTEN [K01110; EC 3.1.3.16, 3.1.3.48, 3.1.3.67]
118118921: phosphatidylinositol 3,4,5-trisphosphate 3-phosphatase and dual-specificity protein phosphatase PTEN isoform X1 [K01110; EC 3.1.3.16, 3.1.3.48, 3.1.3.67]
pck2 (118098793): phosphoenolpyruvate carboxykinase [GTP], mitochondrial [K01596; EC 4.1.1.32]
pck1 (118101924): phosphoenolpyruvate carboxykinase, cytosolic [GTP] [K01596; EC 4.1.1.32]
cdk2 (118105369): cyclin-dependent kinase 2 [K02206; EC 2.7.11.22]
118114686: phosphoinositide-3-kinase regulatory subunit alpha/beta/delta [K02649]
118117905: phosphoinositide-3-kinase regulatory subunit alpha/beta/delta [K02649]
pik3r2 (118117936): phosphatidylinositol 3-kinase regulatory subunit beta [K02649]
118120902: phosphoinositide-3-kinase regulatory subunit alpha/beta/delta [K02649]
pik3r3b (118120979): phosphoinositide-3-kinase, regulatory subunit 3b (gamma) isoform X1 [K02649]
pik3r1 (118125392): phosphatidylinositol 3-kinase regulatory subunit alpha isoform X1 [K02649]
hrasb (118109904): HRas proto-oncogene, GTPase b [K02833]
sos2 (118116998): son of sevenless homolog 2 isoform X1 [K03099]
118120279: son of sevenless [K03099]
cat (118109616): catalase [K03781; EC 1.11.1.6]
skp2 (118098072): S-phase kinase-associated protein 2 [K03875]
s1pr1 (118120985): sphingosine 1-phosphate receptor 1 [K04288]
s1pr4 (118120674): sphingosine 1-phosphate receptor 4 [K04293]
egf (118111983): pro-epidermal growth factor [K04357]
118098524: melanoma receptor tyrosine-protein kinase isoform X1 [K04361; EC 2.7.10.1]
egfra (118117214): epidermal growth factor receptor [K04361; EC 2.7.10.1]
grb2b (118123567): growth factor receptor-bound protein 2b isoform X1 [K04364]
braf (118101548): serine/threonine-protein kinase B-raf isoform X1 [K04365; EC 2.7.11.1]
raf1a (118111456): raf-1 proto-oncogene, serine/threonine kinase a isoform X1 [K04366; EC 2.7.11.1]
map2k1 (118109512): dual specificity mitogen-activated protein kinase kinase 1 [K04368; EC 2.7.12.2]
map2k2a (124854736): dual specificity mitogen-activated protein kinase kinase 2a [K04369; EC 2.7.12.2]
mapk1 (118114727): mitogen-activated protein kinase 1 [K04371; EC 2.7.11.24]
mapk3 (118122982): mitogen-activated protein kinase 3 [K04371; EC 2.7.11.24]
118113748: TGF-beta receptor type-2 [K04388; EC 2.7.11.30]
tgfbr2l (118119939): TGF-beta receptor type-2 [K04388; EC 2.7.11.30]
118124881: TGF-beta receptor type-2 isoform X1 [K04388; EC 2.7.11.30]
cd40lg (118111865): CD40 ligand [K04389]
faslg (118121152): tumor necrosis factor ligand superfamily member 6 [K04389]
gadd45gb.1 (118098216): growth arrest and DNA-damage-inducible, gamma b, tandem duplicate 1 [K04402]
118098217: growth arrest and DNA damage-inducible protein GADD45 gamma [K04402]
gadd45ga (118115579): growth arrest and DNA-damage-inducible, gamma a [K04402]
118115882: growth arrest and DNA damage-inducible protein GADD45 beta [K04402]
gadd45aa (118118323): growth arrest and DNA-damage-inducible, alpha, a [K04402]
gadd45ab (118121000): growth arrest and DNA-damage-inducible, alpha, b [K04402]
118121018: growth arrest and DNA damage-inducible protein GADD45 beta [K04402]
118104803: serine/threonine-protein kinase 4 [K04411]
mapk10 (118098029): mitogen-activated protein kinase 10 isoform X1 [K04440; EC 2.7.11.24]
mapk8b (118100088): mitogen-activated protein kinase 8 isoform X1 [K04440; EC 2.7.11.24]
mapk9 (118112070): mitogen-activated protein kinase 9 [K04440; EC 2.7.11.24]
mapk8a (118118847): mitogen-activated protein kinase 8 isoform X1 [K04440; EC 2.7.11.24]
mapk11 (118101535): mitogen-activated protein kinase 11 [K04441; EC 2.7.11.24]
mapk12b (118101536): mitogen-activated protein kinase 12b [K04441; EC 2.7.11.24]
mapk14b (118104855): mitogen-activated protein kinase 14B isoform X1 [K04441; EC 2.7.11.24]
mapk12a (118109156): mitogen-activated protein kinase 12 [K04441; EC 2.7.11.24]
mapk14a (118110753): mitogen-activated protein kinase 14A isoform X1 [K04441; EC 2.7.11.24]
mapk13 (118111319): mitogen-activated protein kinase 13 [K04441; EC 2.7.11.24]
zgc:171775 (118111462): STKc_p38 domain-containing protein isoform X1 [K04441; EC 2.7.11.24]
akt3b (118098902): RAC-gamma serine/threonine-protein kinase [K04456; EC 2.7.11.1]
akt2 (118106240): RAC-beta serine/threonine-protein kinase [K04456; EC 2.7.11.1]
akt1 (118116209): RAC-alpha serine/threonine-protein kinase isoform X1 [K04456; EC 2.7.11.1]
akt3a (118118965): RAC-gamma serine/threonine-protein kinase [K04456; EC 2.7.11.1]
118121900: RAC-beta serine/threonine-protein kinase isoform X1 [K04456; EC 2.7.11.1]
118100852: inhibitor of nuclear factor kappa-B kinase subunit alpha [K04467; EC 2.7.11.10]
118118677: inhibitor of nuclear factor kappa-B kinase subunit alpha isoform X1 [K04467; EC 2.7.11.10]
nlk1 (118123470): nemo-like kinase, type 1 [K04468; EC 2.7.11.24]
118100302: histone acetyltransferase p300 isoform X1 [K04498; EC 2.3.1.48]
crebbpa (118120237): CREB-binding protein isoform X1 [K04498; EC 2.3.1.48]
ep300b (118122980): histone acetyltransferase p300 isoform X1 [K04498; EC 2.3.1.48]
crebbpb (118123036): CREB binding protein b isoform X1 [K04498; EC 2.3.1.48]
118114354: mothers against decapentaplegic homolog 4 [K04501]
118115002: mothers against decapentaplegic homolog 4 [K04501]
smad10a (118124522): mothers against decapentaplegic homolog 4 [K04501]
smad4a (118125601): mothers against decapentaplegic homolog 4 [K04501]
118110121: G1/S-specific cyclin-D1 isoform X1 [K04503]
ccnd1 (118113286): G1/S-specific cyclin-D1 [K04503]
118112388: insulin [K04526]
ins (118122248): insulin [K04526]
insra (118118019): insulin receptor a isoform X1 [K04527; EC 2.7.10.1]
insrb (118120869): insulin receptor b [K04527; EC 2.7.10.1]
sod2 (118099758): superoxide dismutase [Mn], mitochondrial [K04564; EC 1.15.1.1]
grm1a (118099176): metabotropic glutamate receptor 1 isoform X1 [K04603]
grm1b (118116980): metabotropic glutamate receptor 1b isoform X1 [K04603]
tgfbr1b (118098266): TGF-beta receptor type-1b [K04674; EC 2.7.11.30]
cdkn2 (118123919): cyclin-dependent kinase 4 inhibitor B [K04685]
stat3 (118122879): signal transducer and activator of transcription 3 isoform X1 [K04692]
tnfsf10 (118098522): tumor necrosis factor ligand superfamily member 10 [K04721]
118116455: tumor necrosis factor ligand superfamily member 10 [K04721]
atm (118106665): serine-protein kinase ATM [K04728; EC 2.7.11.1]
il7r (118125885): interleukin-7 receptor subunit alpha [K05072]
igf1ra (118109282): insulin-like growth factor 1a receptor [K05087; EC 2.7.10.1]
igf1rb (118122842): insulin-like growth factor 1b receptor [K05087; EC 2.7.10.1]
118124722: interleukin 6 [K05405]
il10 (118104973): interleukin-10 [K05443]
igf1 (118101635): insulin-like growth factor I isoform X1 [K05459]
igf3 (118110683): insulin-like growth factor 3 [K05459]
ccnb1 (118098128): G2/mitotic-specific cyclin-B1 isoform X2 [K05868]
pdpk1b (118100245): 3-phosphoinositide-dependent protein kinase 1 [K06276; EC 2.7.11.1]
cdkn2d (118098138): cyclin-dependent kinase inhibitor 2D [K06623]
cdkn1ba (118101858): cyclin-dependent kinase inhibitor 1B [K06624]
cdkn1bb (118109406): cyclin-dependent kinase inhibitor 1B [K06624]
cdkn1d (118101413): cyclin-dependent kinase inhibitor 1D [K06625]
cdkn1a (118105387): cyclin-dependent kinase inhibitor 1 isoform X1 [K06625]
plk1 (118098020): serine/threonine-protein kinase PLK1 [K06631; EC 2.7.11.21]
mdm2 (118101287): E3 ubiquitin-protein ligase Mdm2 [K06643; EC 2.3.2.27]
irs4b (118102549): insulin receptor substrate 2 [K07187]
118103209: insulin receptor substrate 2 [K07187]
irs2b (118119877): insulin receptor substrate 2 [K07187]
118102310: solute carrier family 2, facilitated glucose transporter member 4 [K07191]
prkaa2 (118120708): 5'-AMP-activated protein kinase catalytic subunit alpha-2 [K07198; EC 2.7.11.31]
prkaa1 (118125713): 5'-AMP-activated protein kinase catalytic subunit alpha-1 [K07198; EC 2.7.11.31]
prkab1b (118115377): 5'-AMP-activated protein kinase subunit beta-1b isoform X1 [K07199]
prkab2 (118117356): 5'-AMP-activated protein kinase subunit beta-2 [K07199]
prkab1a (118125489): 5'-AMP-activated protein kinase subunit beta-1a isoform X1 [K07199]
118098708: 5'-AMP-activated protein kinase, regulatory gamma subunit [K07200]
prkag3a (118103337): 5'-AMP-activated protein kinase subunit gamma-1 isoform X1 [K07200]
118105476: 5'-AMP-activated protein kinase, regulatory gamma subunit [K07200]
118117188: 5'-AMP-activated protein kinase, regulatory gamma subunit [K07200]
prkag3b (118119692): 5'-AMP-activated protein kinase subunit gamma-3b [K07200]
foxo1a (118106156): forkhead box protein O1-A [K07201]
124854860: forkhead box protein O1-A-like [K07201]
ikbkb (118114623): inhibitor of nuclear factor kappa-B kinase subunit beta isoform X1 [K07209; EC 2.7.11.10]
stk11 (118117305): serine/threonine-protein kinase STK11 [K07298; EC 2.7.11.1]
kras (118109259): GTPase KRas isoform X1 [K07827]
zgc:55558 (118123859): GTPase KRas isoform X1 [K07827]
gabarapa (118102348): GABA(A) receptor-associated protein a [K08341]
gabarapl2 (118109233): gamma-aminobutyric acid receptor-associated protein-like 2 [K08341]
118111111: gamma-aminobutyric acid receptor-associated protein-like 2 [K08341]
zgc:92606 (118113256): gamma-aminobutyric acid receptor-associated protein-like 1 [K08341]
araf (118114645): serine/threonine-protein kinase A-Raf [K08845; EC 2.7.11.1]
plk2b (118115017): serine/threonine-protein kinase PLK2b [K08861; EC 2.7.11.21]
plk3 (118117575): serine/threonine-protein kinase PLK3 [K08862; EC 2.7.11.21]
plk4 (118116458): serine/threonine-protein kinase PLK4 [K08863; EC 2.7.11.21]
csnk1e (118100320): casein kinase I [K08960; EC 2.7.11.1]
118123498: casein kinase I [K08960; EC 2.7.11.1]
foxg1c (118106401): forkhead box protein G1c [K09385]
foxg1a (118116523): forkhead box protein G1 [K09385]
118118627: forkhead box protein G1 [K09385]
foxo3b (118099779): forkhead box protein O3B [K09408]
foxo3a (118117011): forkhead box protein O3a [K09408]
foxo6b (118125222): forkhead box protein O6b [K09408]
ccng2 (118125438): cyclin G2 [K10146]
124852373: cyclin G2 [K10146]
118101630: G1/S-specific cyclin-D2 [K10151]
ccnd2a (118110057): G1/S-specific cyclin-D2a isoform X1 [K10151]
ccndx (118123678): cyclin Dx [K10151]
fbxo25 (118099757): F-box only protein 25 isoform X1 [K10305]
fbxo32 (118113641): F-box only protein 32 [K10305]
rag1 (118109794): V(D)J recombination-activating protein 1 [K10628; EC 2.3.2.27]
rag2 (118109786): recombination-activating protein 2 [K10988]
sirt1 (118119243): LOW QUALITY PROTEIN: NAD-dependent protein deacetylase sirtuin-1 [K11411; EC 2.3.1.286]
setd7 (118111964): histone-lysine N-methyltransferase SETD7 isoform X1 [K11431; EC 2.1.1.364]
prmt1 (118123497): protein arginine N-methyltransferase 1 isoform X1 [K11434; EC 2.1.1.319]
usp7 (118124001): ubiquitin carboxyl-terminal hydrolase 7 isoform X5 [K11838; EC 3.4.19.12]
foxo4 (118112253): forkhead box protein O4 [K12358]
sgk1 (118099595): serine/threonine-protein kinase Sgk1 isoform X1 [K13302; EC 2.7.11.1]
sgk2b (118113768): serine/threonine-protein kinase Sgk2b [K13302; EC 2.7.11.1]
si:ch211-195b13.1 (118125086): STKc_SGK domain-containing protein isoform X1 [K13302; EC 2.7.11.1]
sgk2a (118110370): serine/threonine-protein kinase Sgk2 [K13303; EC 2.7.11.1]
sgk3 (118098742): serine/threonine-protein kinase Sgk3 [K13304; EC 2.7.11.1]
tgfb1a (118105944): transforming growth factor, beta 1a [K13375]
tgfb5 (118112176): transforming growth factor beta-2 proprotein [K13376]
tgfb2 (118113442): transforming growth factor beta-2 proprotein [K13376]
118099356: transforming growth factor beta-3 [K13377]
tgfb3 (118116105): transforming growth factor beta-3 proprotein [K13377]
homer1b (118114832): homer protein homolog 1b isoform X1 [K15010]
zgc:73226 (118098122): BCL2/adenovirus E1B 19 kDa protein-interacting protein 3 [K15464]
bnip4 (118118992): BCL2 interacting protein 4 [K15464]
bcl6ab (118117915): BCL6A transcription repressor b isoform X1 [K15618]
bcl6aa (118120909): BCL6A transcription repressor a isoform X1 [K15618]
si:ch73-335l21.1 (118102283): insulin receptor substrate 1-B isoform X2 [K16172]
si:ch211-284e13.4 (124854838): insulin receptor substrate 1-B [K16172]
rbl2 (118110020): retinoblastoma-like protein 2 [K16332]
118119360: Bcl-2-like protein 11 [K16341]
118118281: Krueppel-like factor 2 [K17845]
118121330: Krueppel-like factor 2 [K17845]
118113086: forkhead box protein O3 [K17847]
118104892: Arf-GAP with GTPase, ANK repeat and PH domain-containing protein 2 [K17848]
agap2 (118111161): Arf-GAP with GTPase, ANK repeat and PH domain-containing protein 2 [K17848]
ccnb2 (118106162): G2/mitotic-specific cyclin-B2 [K21770]
ccnp (118106347): cyclin N-terminal domain-containing protein 2 [K21770]
ccnb3 (118103052): G2/mitotic-specific cyclin-B3 [K21771]
smad3a (118106013): mothers against decapentaplegic homolog 3a [K23605]
smad3b (118109592): mothers against decapentaplegic homolog 3b [K23605]
